L-tryptophan biosynthesis in Mycobacterium lacus

Class: Amino-acid biosynthesis. Proteins placed by automatic annotation (unreviewed entries).

Sub-pathway: L-tryptophan from chorismate
Step 1 of 5: anthranilate synthase (EC 4.1.3.27). Genes: trpE (MLAC_14780, A0A1X1Y947)
  chorismate + L-glutamine = anthranilate + pyruvate + L-glutamate + H(+) [RHEA:21732]
Step 3 of 5: phosphoribosylanthranilate isomerase (EC 5.3.1.24); 1-(5-phosphoribosyl)-5-[(5-phosphoribosylamino)methylideneamino]imidazole-4-carboxamide isomerase (EC 5.3.1.16). Genes: priA_2 (MLAC_14700, A0A7I7NHQ0)
  N-(5-phospho-beta-D-ribosyl)anthranilate = 1-(2-carboxyphenylamino)-1-deoxy-D-ribulose 5-phosphate [RHEA:21540]
  1-(5-phospho-beta-D-ribosyl)-5-[(5-phospho-beta-D-ribosylamino)methylideneamino]imidazole-4-carboxamide = 5-[(5-phospho-1-deoxy-D-ribulos-1-ylimino)methylamino]-1-(5-phospho-beta-D-ribosyl)imidazole-4-carboxamide [RHEA:15469]
Step 4 of 5: indole-3-glycerol-phosphate synthase (EC 4.1.1.48). Genes: trpC (MLAC_14800, A0A1X1Y8U4)
  1-(2-carboxyphenylamino)-1-deoxy-D-ribulose 5-phosphate + H(+) = (1S,2R)-1-C-(indol-3-yl)glycerol 3-phosphate + CO2 + H2O [RHEA:23476]
Step 5 of 5: tryptophan synthase (EC 4.2.1.20). Genes: trpA (MLAC_14820, A0A1X1Y915), trpB (MLAC_14810, A0A1X1Y958)
  (1S,2R)-1-C-(indol-3-yl)glycerol 3-phosphate + L-serine = D-glyceraldehyde 3-phosphate + L-tryptophan + H2O [RHEA:10532]
